MapMan bin: RNA processing > organelle machinery > RNA modification > C-to-U RNA editing > PPR-type RNA editing factor activities > RNA editing factor (MEF35)
Species: Acer truncatum
Database: MapMan bin assignment (PLAZA 5.0)
Identifier: 16.11.3.3.4.25
Parent bin: RNA processing > organelle machinery > RNA modification > C-to-U RNA editing > PPR-type RNA editing factor activities

Genes assigned to this bin (1):
- Atru.chr4.1550
